Organism: Enhydrobacter aerosaccus. Proteins placed by automatic annotation (unreviewed entries).

Member: glycerol-3-phosphate dehydrogenase [NAD(P)(+)] (EC 1.1.1.94); glycerol-3-phosphate dehydrogenase (NAD(+)) (EC 1.1.1.8). Genes: gpsA (SAMN02745126_04684, A0A1T4SHJ0)
  sn-glycerol 3-phosphate + NAD(+) = dihydroxyacetone phosphate + NADH + H(+) [RHEA:11092]
  sn-glycerol 3-phosphate + NADP(+) = dihydroxyacetone phosphate + NADPH + H(+) [RHEA:11096]

Pathway: glycerophospholipid metabolism (membrane lipid metabolism) in Enhydrobacter aerosaccus.
